Organism: Heterorhabditis bacteriophora. Proteins placed by automatic annotation (unreviewed entries).

Other members. Genes: A0A1I7WPS9, A0A1I7XAK7

Pathway: tetrahydrofolate interconversion (one-carbon metabolism) in Heterorhabditis bacteriophora.
